EMBL GEMs Alkaliphilus oremlandii OhILAs: Transport, Outer Membrane
Organism: Alkaliphilus oremlandii OhILAs
8 reactions and 1 gene.
The model file names no subsystems; reactions are grouped by the subsystem or pathway that their identifiers have in BiGG, VMH, KEGG or MetaCyc, so a group may be only a fragment of its pathway.

reaction | equation | compartment | EC | gene rule | PMID
Arsenate transporter (extracellular to periplasm) | Arsenate [extracellular space] <-> Arsenate [periplasm] | several | - | WP_012159347.1 | -
Catechol transport via diffusion  extracellular to periplasm | Catechol [extracellular space] <-> Catechol [periplasm] | several | - | - | -
Cromate transport via diffusion (extracellular to periplasm) | Chromate [extracellular space] <-> Chromate [periplasm] | several | - | WP_012159347.1 | -
Guanine transport via diffusion (extracellular to periplasm) | Guanine [extracellular space] <-> Guanine [periplasm] | several | - | WP_012159347.1 | -
Nitrogen exchange, diffusion (extra-organism to periplasm) | Nitrogen [extracellular space] <-> Nitrogen [periplasm] | several | - | WP_012159347.1 | -
Oxalate:Formate antiporter (extracellular to periplasm) | Oxalate [extracellular space] <-> Oxalate [periplasm] | several | - | WP_012159347.1 | -
Protoheme transport irreversible out via diffusion (periplasm to extracellular) | Protoheme [periplasm] -> Protoheme [extracellular space] | several | - | - | -
Toluene  outer membrane porin transport | Toluene [extracellular space] <-> Toluene [periplasm] | several | - | WP_012159347.1 | -